Organism: Triticum aestivum
Source: MapMan bin assignment (PLAZA 5.0)

Genes assigned to this bin (5):
LOC123085627 LOC123154437 LOC123160557 LOC123167155 TraesCS1B03G0315200

MapMan bin: Amino acid metabolism > biosynthesis > aspartate family > aspartate-derived amino acids > lysine > LL-diaminopimelate aminotransferase
Identifier: 4.1.2.2.3.3
Parent bin: Amino acid metabolism > biosynthesis > aspartate family > aspartate-derived amino acids > lysine
